Cell cycle organisation > DNA replication > telomere replication > telomere integrity maintenance complex > component TEN1
Glycine max, MapMan bin assignment (PLAZA 5.0)

Identifier: 13.2.5.2.2
Parent bin: Cell cycle organisation > DNA replication > telomere replication > telomere integrity maintenance complex

Genes assigned to this bin (2):
- LOC100817483 (CST complex subunit TEN1)
- LOC100305519 (uncharacterized LOC100305519)
